Glycolysis in Halorubrum halodurans

Class: Carbohydrate degradation. Proteins placed by automatic annotation (unreviewed entries).

Sub-pathway: D-glyceraldehyde 3-phosphate and glycerone phosphate from D-glucose
Step 2 of 4: glucose-6-phosphate isomerase (EC 5.3.1.9). Genes: pgi (DJ70_03530, A0A256IQG3)
  alpha-D-glucose 6-phosphate = beta-D-fructose 6-phosphate [RHEA:11816]

Sub-pathway: D-glyceraldehyde 3-phosphate from glycerone phosphate
Step 1 of 1: triose-phosphate isomerase (EC 5.3.1.1). Genes: tpiA (DJ70_14115, A0A256ICV7)
  D-glyceraldehyde 3-phosphate = dihydroxyacetone phosphate [RHEA:18585]

Sub-pathway: pyruvate from D-glyceraldehyde 3-phosphate
Step 1 of 5: glyceraldehyde-3-phosphate dehydrogenase (phosphorylating) (EC 1.2.1.12); glyceraldehyde-3-phosphate dehydrogenase (NAD(P)(+)) (phosphorylating) (EC 1.2.1.59). Genes: gap (DJ70_14810, A0A256IC57)
  D-glyceraldehyde 3-phosphate + phosphate + NAD(+) = (2R)-3-phospho-glyceroyl phosphate + NADH + H(+) [RHEA:10300]
  D-glyceraldehyde 3-phosphate + phosphate + NADP(+) = (2R)-3-phospho-glyceroyl phosphate + NADPH + H(+) [RHEA:10296]
Step 2 of 5: phosphoglycerate kinase (EC 2.7.2.3). Genes: pgk (DJ70_06050, A0A256ILS8)
  (2R)-3-phosphoglycerate + ATP = (2R)-3-phospho-glyceroyl phosphate + ADP [RHEA:14801]
Step 3 of 5: phosphoglycerate mutase (2,3-diphosphoglycerate-dependent) (EC 5.4.2.11); phosphoglycerate mutase (2,3-diphosphoglycerate-independent) (EC 5.4.2.12). Genes: gpmI (DJ70_10360, A0A256IHU5)
  (2R)-2-phosphoglycerate = (2R)-3-phosphoglycerate [RHEA:15901]
Step 4 of 5: phosphopyruvate hydratase (EC 4.2.1.11). Genes: eno (DJ70_01035, A0A256IS17)
  (2R)-2-phosphoglycerate = phosphoenolpyruvate + H2O [RHEA:10164]
Step 5 of 5: pyruvate kinase (EC 2.7.1.40). Genes: DJ70_13480 (A0A256IEW0)
  pyruvate + ATP = phosphoenolpyruvate + ADP + H(+) [RHEA:18157]
